Organism: Buchnera aphidicola (Brachycaudus cardui). Proteins placed by automatic annotation (unreviewed entries).

Sub-pathway: UDP-N-acetyl-alpha-D-glucosamine from N-acetyl-alpha-D-glucosamine 1-phosphate
Step 1 of 1: UDP-N-acetylglucosamine diphosphorylase (EC 2.7.7.23); glucosamine-1-phosphate N-acetyltransferase (EC 2.3.1.157). Genes: glmU (D9V67_00140, A0A4D6XRN7)
  N-acetyl-alpha-D-glucosamine 1-phosphate + UTP + H(+) = UDP-N-acetyl-alpha-D-glucosamine + diphosphate [RHEA:13509]
  alpha-D-glucosamine 1-phosphate + acetyl-CoA = N-acetyl-alpha-D-glucosamine 1-phosphate + CoA + H(+) [RHEA:13725]

Pathway: UDP-N-acetyl-alpha-D-glucosamine biosynthesis (nucleotide-sugar biosynthesis) in Buchnera aphidicola (Brachycaudus cardui).
